Urea degradation in Halostreptopolyspora alba

Class: Nitrogen metabolism. Proteins placed by automatic annotation (unreviewed entries).

Sub-pathway: CO(2) and NH(3) from urea (urease route)
Step 1 of 1: urease (EC 3.5.1.5). Genes: EFW17_06745 (A0A3N0EEE8), ureC (EFW17_06740, A0A3N0EEW3)
  urea + 2 H2O + H(+) = hydrogencarbonate + 2 NH4(+) [RHEA:20557]
